Organism: Rattus rattus
Source: Rat Genome Database Pathway Ontology annotations
Evidence codes: ISO sequence orthology

Genes annotated directly: ISO from SMPDB (18):
- Abcb1 (ATP binding cassette subfamily B member 1)
- Abcc3 (ATP binding cassette subfamily C member 3)
- Dnajb11 (DnaJ heat shock protein family (Hsp40) member B11)
- Erp29 (endoplasmic reticulum protein 29)
- Hsp90b1 (heat shock protein 90 beta family member 1)
- Hspa5 (heat shock protein family A (Hsp70) member 5)
- Hyou1 (hypoxia up-regulated 1)
- Mpo (myeloperoxidase)
- Pdia2 (protein disulfide isomerase family A member 2)
- Pdia4 (protein disulfide isomerase family A member 4)
- Pdia6 (protein disulfide isomerase family A member 6)
- Ppib (peptidylprolyl isomerase B)
- Ptgs1 (prostaglandin-endoperoxide synthase 1)
- Ptgs2 (prostaglandin-endoperoxide synthase 2)
- Sdf2l1 (stromal cell derived factor 2 like 1)
- Top2a (DNA topoisomerase II alpha)
- Top2b (DNA topoisomerase II beta)
- Ugt1a1 (UDP glucuronosyltransferase family 1 member A1)

Pathway: etoposide pharmacokinetics pathway
The pathway of processing - absorption, distribution, metabolism or elimination - of etoposide. Genetic variations can result in changes in the availability of the drug.
Identifier: PW:0002345
Parent terms: is a etoposide drug pathway
